Organism: Galleria mellonella. Proteins placed by automatic annotation (unreviewed entries).

Sub-pathway: 5-aminolevulinate from glycine
Step 1 of 1: 5-aminolevulinate synthase (EC 2.3.1.37). Genes: LOC113515355 (A0A6J1WKS5)
  succinyl-CoA + glycine + H(+) = 5-aminolevulinate + CO2 + CoA [RHEA:12921]

Sub-pathway: coproporphyrinogen-III from 5-aminolevulinate
Step 1 of 4: porphobilinogen synthase (EC 4.2.1.24). Genes: LOC113523105 (A0A6J1X4S5)
  2 5-aminolevulinate = porphobilinogen + 2 H2O + H(+) [RHEA:24064]
Step 3 of 4: uroporphyrinogen-III synthase (EC 4.2.1.75). Genes: LOC113521889 (A0A6J1X1T6)
  hydroxymethylbilane = uroporphyrinogen III + H2O [RHEA:18965]
Step 4 of 4: uroporphyrinogen decarboxylase (EC 4.1.1.37). Genes: LOC113523386 (A0A6J1X5E4)
  uroporphyrinogen III + 4 H(+) = coproporphyrinogen III + 4 CO2 [RHEA:19865]

Sub-pathway: protoporphyrin-IX from protoporphyrinogen-IX
Step 1 of 1: protoporphyrinogen oxidase (EC 1.3.3.4). Genes: LOC113522884 (A0A6J1X943)
  protoporphyrinogen IX + 3 O2 = protoporphyrin IX + 3 H2O2 [RHEA:25576]

Not placed at a step:
Other members. Genes: LOC113509729 (A0A6J1W847)

Pathway: protoporphyrin-IX biosynthesis (porphyrin-containing compound metabolism) in Galleria mellonella.
